Protein degradation > 26S proteasome > regulatory particle > ATPase subunits > RPT5 regulatory component
Chondrus crispus, MapMan bin assignment (Mercator4 X4, Ensembl Plants 39)

Identifier: 19.2.2.1.5
Parent bin: Protein degradation > 26S proteasome > regulatory particle > ATPase subunits

Genes assigned to this bin (1):
- CHC_T00008728001 (26S proteasome subunit)
